EMBL GEMs Cetobacterium ceti ATCC 700028: Transport, Outer Membrane Porin
Organism: Cetobacterium ceti ATCC 700028
65 reactions and 2 genes.
The model file names no subsystems; reactions are grouped by the subsystem or pathway that their identifiers have in BiGG, VMH, KEGG or MetaCyc, so a group may be only a fragment of its pathway.

1. D Glycerate 2 phosphate transport via diffusion extracellular to periplasm
   D-Glycerate 2-phosphate [extracellular space] ⇌ D-Glycerate 2-phosphate [periplasm]

2. LalaDgluMdap (tripeptide) transport via diffusion (extracellular to periplasm)
   L-alanine-D-glutamate-meso-2,6-diaminoheptanedioate [extracellular space] ⇌ L-alanine-D-glutamate-meso-2,6-diaminoheptanedioate [periplasm]

3. 3 Phospho D glycerate transport via diffusion extracellular to periplasm
   3-Phospho-D-glycerate [extracellular space] ⇌ 3-Phospho-D-glycerate [periplasm]

4. N-Acetyl-D-glucosamine transport via diffusion (extracellular to periplasm)
   N-Acetyl-D-glucosamine [extracellular space] ⇌ N-Acetyl-D-glucosamine [periplasm]

5. Acetate transport via diffusion (extracellular to periplasm)
   Acetate [extracellular space] ⇌ Acetate [periplasm]
   Genes: WP_078693911.1 or WP_078694432.1

6. Adenine transport via diffusion (extracellular to periplasm)
   Adenine [extracellular space] ⇌ Adenine [periplasm]

7. L-alanine transport via diffusion (extracellular to periplasm)
   L-Alanine [extracellular space] ⇌ L-Alanine [periplasm]

8. GlcNAc-anhMurNAc transport via diffusion (extracellular to periplasm)
   N-Acetyl-D-glucosamine(anhydrous)N-Acetylmuramic acid [extracellular space] ⇌ N-Acetyl-D-glucosamine(anhydrous)N-Acetylmuramic acid [periplasm]

9. L-arginine transport via diffusion (extracellular to periplasm)
   L-Arginine [extracellular space] ⇌ L-Arginine [periplasm]

10. L-asparagine transport via diffusion (extracellular to periplasm)
   L-Asparagine [extracellular space] ⇌ L-Asparagine [periplasm]

11. Butyrate transport via diffusion (extracellular to periplasm)
   Butyrate (n-C4:0) [extracellular space] ⇌ Butyrate (n-C4:0) [periplasm]
   Genes: WP_078693911.1 or WP_078694432.1

12. Calcium (Ca+2) transport via diffusion (extracellular to periplasm), EC 3.6.3.8
   Calcium [extracellular space] ⇌ Calcium [periplasm]
   Genes: WP_078693911.1 or WP_078694432.1

13. Cadmium (Cd+2) transport via diffusion (extracellular to periplasm)
   Cadmium [extracellular space] ⇌ Cadmium [periplasm]
   Genes: WP_078693911.1 or WP_078694432.1

14. Chloride (Cl-1) transport via diffusion (extracellular to periplasm)
   Chloride [extracellular space] ⇌ Chloride [periplasm]
   Genes: WP_078693911.1 or WP_078694432.1

15. CO2 transport via diffusion (extracellular to periplasm)
   CO2 [extracellular space] ⇌ CO2 [periplasm]
   Genes: WP_078693911.1 or WP_078694432.1

16. Cobalt (Co+2) transport via diffusion (extracellular to periplasm)
   Co2+ [extracellular space] ⇌ Co2+ [periplasm]
   Genes: WP_078693911.1 or WP_078694432.1

17. Copper (Cu+2) transport via diffusion (extracellular to periplasm)
   Cu2+ [extracellular space] ⇌ Cu2+ [periplasm]
   Genes: WP_078693911.1 or WP_078694432.1

18. Cyanide transport via diffusion (extracellular to periplasm)
   Hydrogen cyanide [extracellular space] ⇌ Hydrogen cyanide [periplasm]

19. DAMP transport via diffusion (extracellular to periplasm)
   DAMP [extracellular space] ⇌ DAMP [periplasm]

20. DCMP transport via diffusion (extracellular to periplasm)
   DCMP [extracellular space] ⇌ DCMP [periplasm]

21. DUMP transport via diffusion (extracellular to periplasm)
   DUMP [extracellular space] ⇌ DUMP [periplasm]

22. Ethanol transport via diffusion (extracellular to periplasm)
   Ethanol [extracellular space] ⇌ Ethanol [periplasm]
   Genes: WP_078693911.1 or WP_078694432.1

23. Iron (II) transport via diffusion (extracellular to periplasm)
   Fe2+ [extracellular space] ⇌ Fe2+ [periplasm]
   Genes: WP_078693911.1 or WP_078694432.1

24. Iron (III) transport via diffusion (extracellular to periplasm)
   Fe3+ [extracellular space] ⇌ Fe3+ [periplasm]
   Genes: WP_078693911.1 or WP_078694432.1

25. Glucose transport via diffusion (extracellular to periplasm)
   D-Glucose [extracellular space] ⇌ D-Glucose [periplasm]

26. D-glucuronat transport via diffusion (extracellular to periplasm)
   D-Glucuronate [extracellular space] ⇌ D-Glucuronate [periplasm]
   Genes: WP_078693911.1 or WP_078694432.1

27. L-glutamine transport via diffusion (extracellular to periplasm)
   L-Glutamine [extracellular space] ⇌ L-Glutamine [periplasm]

28. Glycolate transport via diffusion (extracellular to periplasm)
   Glycolate [extracellular space] ⇌ Glycolate [periplasm]

29. Glycerol transport via diffusion (extracellular to periplasm)
   Glycerol [extracellular space] ⇌ Glycerol [periplasm]
   Genes: WP_078693911.1 or WP_078694432.1

30. Glycine transport via diffusion (extracellular to periplasm)
   Glycine [extracellular space] ⇌ Glycine [periplasm]

31. H2O transport via diffusion (extracellular to periplasm)
   H2O [extracellular space] ⇌ H2O [periplasm]
   Genes: WP_078693911.1 or WP_078694432.1 (can also be spontaneous)

32. Hydrogen transport via diffusion (extracellular to periplasm)
   H2 [extracellular space] ⇌ H2 [periplasm]
   Genes: WP_078693911.1 or WP_078694432.1

33. Proton transport via diffusion (extracellular to periplasm)
   H+ [extracellular space] ⇌ H+ [periplasm]
   Genes: WP_078693911.1 or WP_078694432.1

34. Hypoxanthine transport via diffusion (extracellular to periplasm)
   Hypoxanthine [extracellular space] ⇌ Hypoxanthine [periplasm]
   Genes: WP_078693911.1 or WP_078694432.1

35. L-isoleucine transport via diffusion (extracellular to periplasm)
   L-Isoleucine [extracellular space] ⇌ L-Isoleucine [periplasm]
   Genes: WP_078693911.1 or WP_078694432.1

36. Inositol transport via diffusion (extracellular to periplasm)
   Myo-Inositol [extracellular space] ⇌ Myo-Inositol [periplasm]

37. Potassium transport via diffusion (extracellular to periplasm)
   Potassium [extracellular space] ⇌ Potassium [periplasm]
   Genes: WP_078693911.1 or WP_078694432.1

38. L-alanyl-D-glutamate transport via diffusion (extracellular to periplasm)
   L-alanine-D-glutamate [extracellular space] ⇌ L-alanine-D-glutamate [periplasm]

39. L-alanyl-L-glutamate transport via diffusion (extracellular to periplasm)
   L-alanine-L-glutamate [extracellular space] ⇌ L-alanine-L-glutamate [periplasm]

40. L-leucine transport via diffusion (extracellular to periplasm)
   L-Leucine [extracellular space] ⇌ L-Leucine [periplasm]
   Genes: WP_078693911.1 or WP_078694432.1

41. L-lysine transport via diffusion (extracellular to periplasm)
   L-Lysine [extracellular space] ⇌ L-Lysine [periplasm]
   Genes: WP_078693911.1 or WP_078694432.1

42. Methanol transport via diffusion (extracellular to periplasm)
   Methanol [extracellular space] ⇌ Methanol [periplasm]
   Genes: WP_078693911.1 or WP_078694432.1

43. Magnesium (Mg+2) transport via diffusion (extracellular to periplasm)
   Magnesium [extracellular space] ⇌ Magnesium [periplasm]
   Genes: WP_078693911.1 or WP_078694432.1

44. Manganese (Mn+2) transport via diffusion (extracellular to periplasm)
   Mn2+ [extracellular space] ⇌ Mn2+ [periplasm]
   Genes: WP_078693911.1 or WP_078694432.1

45. Nitrious oxide transport via diffusion (extracellular to periplasm)
   Nitrous oxide [extracellular space] ⇌ Nitrous oxide [periplasm]

46. Sodium transport via diffusion (extracellular to periplasm)
   Sodium [extracellular space] ⇌ Sodium [periplasm]
   Genes: WP_078693911.1 or WP_078694432.1

47. Ammonia transport via diffusion (extracellular to periplasm)
   Ammonium [extracellular space] ⇌ Ammonium [periplasm]
   Genes: WP_078693911.1 or WP_078694432.1 (can also be spontaneous)

48. Nickel transport via diffusion (extracellular to periplasm)
   Nickel [extracellular space] ⇌ Nickel [periplasm]
   Genes: WP_078693911.1 or WP_078694432.1

49. Nitrite transport via diffusion (extracellular to periplasm)
   Nitrite [extracellular space] ⇌ Nitrite [periplasm]
   Genes: WP_078693911.1 or WP_078694432.1

50. Nitrate transport via diffusion (extracellular to periplasm)
   Nitrate [extracellular space] ⇌ Nitrate [periplasm]
   Genes: WP_078693911.1 or WP_078694432.1

51. Phosphoenolpyruvate transport via diffusion extracellular to periplasm
   Phosphoenolpyruvate [extracellular space] ⇌ Phosphoenolpyruvate [periplasm]

52. Phosphate transport via diffusion (extracellular to periplasm)
   Phosphate [extracellular space] ⇌ Phosphate [periplasm]
   Genes: WP_078693911.1 or WP_078694432.1

53. Propionate transport via diffusion
   Propionate (n-C3:0) [extracellular space] ⇌ Propionate (n-C3:0) [periplasm]
   Genes: WP_078693911.1 or WP_078694432.1

54. Phospho-L-serine transport via diffusion (extracellular to periplasm)
   O-Phospho-L-serine [extracellular space] ⇌ O-Phospho-L-serine [periplasm]

55. Putrescine transport via diffusion (extracellular to periplasm)
   Putrescine [extracellular space] ⇌ Putrescine [periplasm]

56. Pyruvate transport via diffusion (extracellular to periplasm)
   Pyruvate [extracellular space] ⇌ Pyruvate [periplasm]
   Genes: WP_078693911.1 or WP_078694432.1

57. Ribose 5-phosphate transport via diffusion (extracellular to periplasm)
   Alpha-D-Ribose 5-phosphate [extracellular space] ⇌ Alpha-D-Ribose 5-phosphate [periplasm]

58. Sulfite transport via diffusion (extracellular to periplasm)
   Sulfite [extracellular space] ⇌ Sulfite [periplasm]
   Genes: WP_078693911.1 or WP_078694432.1

59. Sulfate transport via diffusion (extracellular to periplasm)
   Sulfate [extracellular space] ⇌ Sulfate [periplasm]
   Genes: WP_078693911.1 or WP_078694432.1

60. Thiocyanate transport via diffusion (extracellular to periplasm)
   Thiocyanate [extracellular space] ⇌ Thiocyanate [periplasm]

61. Phospho-L-threonine transport via diffusion (extracellular to periplasm)
   L-Threonine O-3-phosphate [extracellular space] ⇌ L-Threonine O-3-phosphate [periplasm]

62. Thiosulfate transport via diffusion (extracellular to periplasm)
   Thiosulfate [extracellular space] ⇌ Thiosulfate [periplasm]
   Genes: WP_078693911.1 or WP_078694432.1

63. UMP transport via diffusion (extracellular to periplasm)
   UMP [extracellular space] ⇌ UMP [periplasm]

64. L-valine transport via diffusion (extracellular to periplasm)
   L-Valine [extracellular space] ⇌ L-Valine [periplasm]
   Genes: WP_078693911.1 or WP_078694432.1

65. Zinc (Zn+2) transport via diffusion (extracellular to periplasm)
   Zinc [extracellular space] ⇌ Zinc [periplasm]
   Genes: WP_078693911.1 or WP_078694432.1

Genes: WP_078693911.1, WP_078694432.1